Organism: Parahaliea maris. Proteins placed by automatic annotation (unreviewed entries).

Other members. Genes: efp (FV139_09650, A0A5C9A1L3)

Pathway: polypeptide chain elongation (protein biosynthesis) in Parahaliea maris.
